Cysteine and methionine metabolism - Ruminococcus gauvreauii
KEGG pathway rgv00270
Organism: Ruminococcus gauvreauii (Prokaryotes > Bacteria > Clostridia > Ruminococcus)
Genes are placed on KEGG's reference pathway by orthology. The organism may not use every step.
Class: Metabolism > Amino acid metabolism

Cysteine and methionine are sulfur-containing amino acids. Cysteine is synthesized from serine through different pathways in different organism groups. In bacteria and plants, cysteine is converted from serine (via acetylserine) by transfer of hydrogen sulfide. In animals, methionine-derived homocysteine is used as sulfur source and its condensation product with serine (cystathionine) is converted to cysteine. Cysteine is metabolized to pyruvate in multiple routes. Methionine is an essential amino acid, which animals cannot synthesize. In bacteria and plants, methionine is synthesized from aspartate. S-Adenosylmethionine (SAM), synthesized from methionine and ATP, is a methyl group donor in many important transfer reactions including DNA methylation for regulation of gene expression. SAM may also be used to regenerate methionine in the methionine salvage pathway.

## Cysteine biosynthesis, serine => cysteine (module M00021, complete in this genome)
(1) L-Serine <=> O-Acetyl-L-serine. L-Serine + Acetyl-CoA <=> O-Acetyl-L-serine + CoA (R00586, EC 2.3.1.30). Catalysed by serine O-acetyltransferase: NQ502_04695.
(2) O-Acetyl-L-serine + Hydrogen sulfide => L-Cysteine. O-Acetyl-L-serine + Hydrogen sulfide <=> L-Cysteine + Acetate (R00897, EC 2.5.1.47). Catalysed by cysteine synthase: cysK (NQ502_04915), cysK (NQ502_15290).

## Methionine biosynthesis, aspartate => homoserine => methionine (module M00017, partly present)
(1) L-Aspartate => 4-Phospho-L-aspartate. ATP + L-Aspartate <=> ADP + 4-Phospho-L-aspartate (R00480, EC 2.7.2.4). Catalysed by aspartate kinase: NQ502_02880.
(2) 4-Phospho-L-aspartate => L-Aspartate 4-semialdehyde. L-Aspartate 4-semialdehyde + Orthophosphate + NADP+ <=> 4-Phospho-L-aspartate + NADPH + H+ (R02291, EC 1.2.1.11). Catalysed by aspartate-semialdehyde dehydrogenase: asd (NQ502_18310).
(3) L-Aspartate 4-semialdehyde <=> L-Homoserine. L-Homoserine + NAD+ <=> L-Aspartate 4-semialdehyde + NADH + H+ (R01773, EC 1.1.1.3). Catalysed by homoserine dehydrogenase: NQ502_06195. Alternatively: L-Homoserine + NADP+ <=> L-Aspartate 4-semialdehyde + NADPH + H+ (R01775, EC 1.1.1.3). Catalysed by homoserine dehydrogenase: NQ502_06195.
(4) L-Homoserine <=> O-Succinyl-L-homoserine. Succinyl-CoA + L-Homoserine <=> CoA + O-Succinyl-L-homoserine (R01777, EC 2.3.1.46). Catalysed by homoserine O-succinyltransferase/O-acetyltransferase: metA (NQ502_15965).
(5) O-Succinyl-L-homoserine => L-Cystathionine. Reaction R03260. No gene is listed for this step.
(6) From the product of step 3: L-Homoserine => O-Phospho-L-homoserine. Reaction R01771. No gene is listed for this step.
(7) O-Phospho-L-homoserine => L-Cystathionine. Reaction R13363. No gene is listed for this step.
(8) L-Cystathionine => L-Homocysteine. L-Cystathionine + H2O <=> L-Homocysteine + Ammonia + Pyruvate (R01286, EC 4.4.1.13). Catalysed by cysteine-S-conjugate beta-lyase: NQ502_17540.
(9) L-Homocysteine => L-Methionine. 5-Methyltetrahydrofolate + L-Homocysteine <=> Tetrahydrofolate + L-Methionine (R00946, EC 2.1.1.13). Catalysed by 5-methyltetrahydrofolate--homocysteine methyltransferase: NQ502_03960, NQ502_14455.

## Cysteine biosynthesis, methionine => cysteine (module M00609, partly present)
(1) L-Methionine => S-Adenosyl-L-methionine. Orthophosphate + Diphosphate + S-Adenosyl-L-methionine <=> ATP + L-Methionine + H2O (R00177, EC 2.5.1.6). Catalysed by S-adenosylmethionine synthetase: metK (NQ502_08640).
(2) S-Adenosyl-L-methionine => S-Adenosyl-L-homocysteine. Reaction R10404. No gene is listed for this step.
(3) S-Adenosyl-L-homocysteine => S-Ribosyl-L-homocysteine. S-Adenosyl-L-homocysteine + H2O <=> S-Ribosyl-L-homocysteine + Adenine (R00194, EC 3.2.2.9). Catalysed by adenosylhomocysteine nucleosidase: NQ502_06510.
(4) S-Ribosyl-L-homocysteine => L-Homocysteine. S-Ribosyl-L-homocysteine <=> (S)-4,5-Dihydroxypentane-2,3-dione + L-Homocysteine (R01291, EC 4.4.1.21). Catalysed by S-ribosylhomocysteine lyase: NQ502_02945.
(5) L-Homocysteine => L-Cystathionine. Reaction R10305. No gene is listed for this step.
(6) L-Cystathionine <=> L-Cysteine. Reaction R01001. No gene is listed for this step.

## Further reactions
- S-Adenosylmethioninamine => 5'-Methylthioadenosine. S-Adenosylmethioninamine + Putrescine <=> 5'-Methylthioadenosine + Spermidine (R01920, EC 2.5.1.16). Catalysed by spermidine synthase: speE (NQ502_03660).
- 5'-Methylthioadenosine => 5-Methylthio-D-ribose. 5'-Methylthioadenosine + H2O <=> Adenine + 5-Methylthio-D-ribose (R01401, EC 3.2.2.9). Catalysed by adenosylhomocysteine nucleosidase: NQ502_06510.
- Methanethiol => L-Methionine. O-Acetyl-L-homoserine + Methanethiol <=> L-Methionine + Acetate (R00651, EC 2.5.1.49). Catalysed by O-acetylhomoserine (thiol)-lyase: NQ502_03045, NQ502_04910.
- L-Homoserine => O-Acetyl-L-homoserine. Acetyl-CoA + L-Homoserine <=> CoA + O-Acetyl-L-homoserine (R01776, EC 2.3.1.31). Catalysed by homoserine O-succinyltransferase/O-acetyltransferase: metA.
- O-Acetyl-L-homoserine => L-Homocysteine. O-Acetyl-L-homoserine + Hydrogen sulfide <=> L-Homocysteine + Acetate (R01287, EC 2.5.1.49). Catalysed by O-acetylhomoserine (thiol)-lyase: NQ502_03045, NQ502_04910.
- O-Acetyl-L-homoserine => L-Homocysteine. O-Acetyl-L-homoserine + Thiosulfate + Thioredoxin + H+ <=> L-Homocysteine + Sulfite + Thioredoxin disulfide + Acetate (R02026). Catalysed by O-acetylhomoserine (thiol)-lyase: NQ502_03045, NQ502_04910.
- 2-Oxobutanoate <=> (S)-2-Aminobutanoate. (S)-2-Aminobutanoate + 2-Oxoglutarate <=> 2-Oxobutanoate + L-Glutamate (R10991, EC 2.6.1.42). Catalysed by branched-chain amino acid aminotransferase: NQ502_02445.
- L-Cysteine <=> Pyruvate. L-Cysteine + H2O <=> Hydrogen sulfide + Pyruvate + Ammonia (R00782, EC 4.4.1.13). Catalysed by cysteine-S-conjugate beta-lyase: NQ502_17540.
- 3-Sulfino-L-alanine => 3-Sulfinylpyruvate. 3-Sulfino-L-alanine + 2-Oxoglutarate <=> 3-Sulfinylpyruvate + L-Glutamate (R02619, EC 2.6.1.1). Catalysed by aspartate aminotransferase: NQ502_18095.
- Mercaptopyruvate => 3-Mercaptolactate. 3-Mercaptolactate + NAD+ <=> Mercaptopyruvate + NADH + H+ (R03104, EC 1.1.1.27). Catalysed by L-lactate dehydrogenase: NQ502_02830.
- L-Cysteine <=> Mercaptopyruvate. L-Cysteine + 2-Oxoglutarate <=> Mercaptopyruvate + Glutamate (R00896, EC 2.6.1.1). Catalysed by aspartate aminotransferase: NQ502_18095.
- L-Cysteate <=> 3-Sulfopyruvate. L-Cysteate + 2-Oxoglutarate <=> 3-Sulfopyruvate + L-Glutamate (R02433, EC 2.6.1.1). Catalysed by aspartate aminotransferase: NQ502_18095.
- L-Cystine => Thiocysteine. L-Cystine + H2O <=> Pyruvate + Ammonia + Thiocysteine (R02408, EC 4.4.1.13). Catalysed by cysteine-S-conjugate beta-lyase: NQ502_17540.
- O-Phospho-L-serine <=> 3-Phosphonooxypyruvate. O-Phospho-L-serine + 2-Oxoglutarate <=> 3-Phosphonooxypyruvate + L-Glutamate (R04173, EC 2.6.1.52). Catalysed by phosphoserine aminotransferase: serC (NQ502_18065).
- 3-Phosphonooxypyruvate <=> 3-Phospho-D-glycerate. 3-Phospho-D-glycerate + NAD+ <=> 3-Phosphonooxypyruvate + NADH + H+ (R01513, EC 1.1.1.95). Catalysed by D-3-phosphoglycerate dehydrogenase / 2-oxoglutarate reductase: NQ502_18070.
- O-Phospho-L-serine => L-Cysteine. O-Phospho-L-serine + Hydrogen sulfide <=> L-Cysteine + Orthophosphate (R07274, EC 2.5.1.47). Catalysed by cysteine synthase: cysK.

## Modules complete in this genome
- Cysteine biosynthesis, serine => cysteine (M00021)
